EMBL GEMs Thermobaculum terrenum ATCC BAA 798: Membrane Lipid Metabolism
Organism: Thermobaculum terrenum ATCC BAA 798
38 reactions and 13 genes.
The model file names no subsystems; reactions are grouped by the subsystem or pathway that their identifiers have in BiGG, VMH, KEGG or MetaCyc, so a group may be only a fragment of its pathway.

reaction | equation | compartment | EC | gene rule | PMID
Acetyl-CoA acyltransferase (hexadecanoyl-CoA), (r) | 3-Oxooctadecanoyl-CoA + CoA ⇌ Acetyl-CoA + Palmitoyl-CoA (n-C16:0CoA) | cytosol | - | - | -
Acetyl-CoA C-acetyltransferase | 2 Acetyl-CoA ⇌ Acetoacetyl-CoA + CoA | cytosol | 2.3.1.9 | WP_012874320.1 | -
3-hydroxyacyl-CoA dehydrogenase (acetoacetyl-CoA) | Acetoacetyl-CoA + H+ + NADH ⇌ (S)-3-Hydroxybutanoyl-CoA + NAD+ | cytosol | 1.1.1.35 | WP_012875611.1 | -
3-hydroxyacyl-CoA dehydratase (3-hydroxybutanoyl-CoA) | (S)-3-Hydroxybutanoyl-CoA ⇌ Crotonoyl-CoA + H2O | cytosol | 4.2.1.55 | WP_012873964.1 | -
Acyl-CoA dehydrogenase (butanoyl-CoA) | Butanoyl-CoA + FAD ⇌ Crotonoyl-CoA + FADH2 | cytosol | 1.3.99.3 | WP_012874321.1 | -
Acetyl-CoA C-acyltransferase (hexanoyl-CoA) (r) | Acetyl-CoA + Hexanoyl-CoA (n-C6:0CoA) ⇌ 3-Oxooctanoyl-CoA + CoA | cytosol | 2.3.1.9 | - | -
3-hydroxyacyl-CoA dehydrogenase (3-oxooctanoyl-CoA) | 3-Oxooctanoyl-CoA + H+ + NADH ⇌ (S)-3-Hydroxyoctanoyl-CoA + NAD+ | cytosol | 1.1.1.35 | WP_012875611.1 | -
3-hydroxyacyl-CoA dehydratase (3-hydroxyoctanoyl-CoA) | (S)-3-Hydroxyoctanoyl-CoA ⇌ H2O + Trans-Oct-2-enoyl-CoA | cytosol | 4.2.1.74 | WP_012873964.1 | -
Acyl-CoA dehydrogenase (octanoyl-CoA) | FAD + Octanoyl-CoA (n-C8:0CoA) ⇌ FADH2 + Trans-Oct-2-enoyl-CoA | cytosol | 1.3.99.3 | WP_012874321.1 | -
Acetyl-CoA C-acyltransferase (dodecanoyl-CoA) (r) | Acetyl-CoA + Dodecanoyl-CoA (n-C12:0CoA) ⇌ 3-Oxotetradecanoyl-CoA + CoA | cytosol | 2.3.1.9 | - | -
3-hydroxyacyl-CoA dehydrogenase (3-oxotetradecanoyl-CoA) | 3-Oxotetradecanoyl-CoA + H+ + NADH ⇌ (S)-3-Hydroxytetradecanoyl-CoA + NAD+ | cytosol | 1.1.1.35 | WP_012875611.1 | -
3-hydroxyacyl-CoA dehydratase (3-hydroxytetradecanoyl-CoA) | (S)-3-Hydroxytetradecanoyl-CoA ⇌ H2O + Trans-Tetradec-2-enoyl-CoA | cytosol | 4.2.1.74 | WP_012873964.1 | -
Acyl-CoA dehydrogenase (tetradecanoyl-CoA) | FAD + Tetradecanoyl-CoA (n-C14:0CoA) ⇌ FADH2 + Trans-Tetradec-2-enoyl-CoA | cytosol | 1.3.99.3 | WP_012874321.1 | -
3-cis-2-trans-enoyl-CoA isomerase | Tetradecenoyl-CoA (n-C14:1CoA) ⇌ Trans-Tetradec-2-enoyl-CoA | cytosol | 5.3.3.8 | WP_012873964.1 | -
Acetyl-CoA C-acyltransferase (tetradecanoyl-CoA) (r) | Acetyl-CoA + Tetradecanoyl-CoA (n-C14:0CoA) ⇌ 3-Oxohexadecanoyl-CoA + CoA | cytosol | 2.3.1.9 | - | -
3-hydroxyacyl-CoA dehydrogenase (3-oxohexadecanoyl-CoA) | 3-Oxohexadecanoyl-CoA + H+ + NADH ⇌ (S)-3-Hydroxyhexadecanoyl-CoA + NAD+ | cytosol | 1.1.1.35 | WP_012875611.1 | -
3-hydroxyacyl-CoA dehydratase (3-hydroxyhexadecanoyl-CoA) | (S)-3-Hydroxyhexadecanoyl-CoA ⇌ H2O + Trans-Hexadec-2-enoyl-CoA | cytosol | 4.2.1.74 | WP_012873964.1 | -
Acyl-CoA dehydrogenase (hexadecanoyl-CoA) | FAD + Palmitoyl-CoA (n-C16:0CoA) ⇌ FADH2 + Trans-Hexadec-2-enoyl-CoA | cytosol | 1.3.99.3 | WP_012874321.1 | -
3-cis-2-trans-enoyl-CoA isomerase | Hexadecenoyl-CoA (n-C16:1CoA) ⇌ Trans-Hexadec-2-enoyl-CoA | cytosol | 5.3.3.8 | WP_012873964.1 | -
3-hydroxyacyl-CoA dehydrogenase (3-oxohexadecanoyl-CoA) | (S)-3-Hydroxyhexadecanoyl-CoA + NAD+ → 3-Oxohexadecanoyl-CoA + H+ + NADH | cytosol | 1.1.1.35 | - | -
Acetyl-CoA carboxylase | Acetyl-CoA + ATP + Bicarbonate → ADP + H+ + Malonyl-CoA + Phosphate | cytosol | 6.4.1.2 | WP_012875583.1 and WP_012875601.1 and WP_012875733.1 and WP_012875734.1 | -
Malonyl-CoA-ACP transacylase | Acyl carrier protein + Malonyl-CoA ⇌ CoA + Malonyl-[acyl-carrier protein] | cytosol | 2.3.1.86 | WP_012873971.1 or (WP_012873971.1 and WP_012875581.1) | -
Beta-ketoacyl-ACP synthase | Acetyl-ACP + H+ + Malonyl-[acyl-carrier protein] → Acyl carrier protein + Acetoacetyl-ACP + CO2 | cytosol | 2.3.1.86 | WP_012873979.1 or WP_012875300.1 or WP_012875585.1 | -
Acetyl-CoA ACP transacylase | Acyl carrier protein + Acetyl-CoA ⇌ Acetyl-ACP + CoA | cytosol | 2.3.1.86 | WP_012875300.1 or WP_012875585.1 | -
Beta-ketoacyl-ACP synthase (2) | Acetyl-CoA + H+ + Malonyl-[acyl-carrier protein] → Acetoacetyl-ACP + CO2 + CoA | cytosol | 2.3.1.180 | WP_012875300.1 or WP_012875585.1 | -
Malonyl-ACP decarboxylase | H+ + Malonyl-[acyl-carrier protein] → Acetyl-ACP + CO2 | cytosol | 4.1.1.87 | WP_012875300.1 or WP_012875585.1 | -
Acyl-CoA dehydrogenase (hexanoyl-CoA) | FAD + Hexanoyl-CoA (n-C6:0CoA) ⇌ FADH2 + Trans-Hex-2-enoyl-CoA | cytosol | 1.3.99.3 | WP_012874321.1 | -
3-hydroxyacyl-CoA dehydratase (3-hydroxyhexanoyl-CoA) | (S)-3-Hydroxyhexanoyl-CoA ⇌ H2O + Trans-Hex-2-enoyl-CoA | cytosol | 4.2.1.74 | WP_012873964.1 | -
Acyl-CoA dehydrogenase (decanoyl-CoA) | Decanoyl-CoA (n-C10:0CoA) + FAD ⇌ Trans-Dec-2-enoyl-CoA + FADH2 | cytosol | 1.3.99.3 | WP_012874321.1 | -
3-hydroxyacyl-CoA dehydratase (3-hydroxydecanoyl-CoA) | (S)-3-Hydroxydecanoyl-CoA ⇌ Trans-Dec-2-enoyl-CoA + H2O | cytosol | 4.2.1.74 | WP_012873964.1 | -
Acyl-CoA dehydrogenase (dodecanoyl-CoA) | Dodecanoyl-CoA (n-C12:0CoA) + FAD → Trans-Dodec-2-enoyl-CoA + FADH2 | cytosol | 1.3.99.3 | WP_012874321.1 | -
3-hydroxyacyl-CoA dehydratase (3-hydroxydodecanoyl-CoA) | (S)-3-Hydroxydodecanoyl-CoA ⇌ Trans-Dodec-2-enoyl-CoA + H2O | cytosol | 4.2.1.74 | WP_012873964.1 | -
Acyl-CoA dehydrogenase (octadecanoyl-CoA) | FAD + Stearoyl-CoA (n-C18:0CoA) ⇌ FADH2 + Trans-Octadec-2-enoyl-CoA | cytosol | - | WP_012874321.1 | -
3-hydroxyacyl-CoA dehydratase (3-hydroxyoctadecanoyl-CoA) | (S)-3-Hydroxyoctadecanoyl-CoA ⇌ H2O + Trans-Octadec-2-enoyl-CoA | cytosol | 4.2.1.134 | WP_012873964.1 | -
3-hydroxyacyl-CoA dehydrogenase (3-oxohexanoyl-CoA) | 3-Oxohexanoyl-CoA + H+ + NADH ⇌ (S)-3-Hydroxyhexanoyl-CoA + NAD+ | cytosol | 1.1.1.35 | WP_012875611.1 | -
3-hydroxyacyl-CoA dehydrogenase (3-oxodecanoyl-CoA) | 3-Oxodecanoyl-CoA + H+ + NADH ⇌ (S)-3-Hydroxydecanoyl-CoA + NAD+ | cytosol | 1.1.1.35 | WP_012875611.1 | -
3-hydroxyacyl-CoA dehydrogenase (3-oxododecanoyl-CoA) | 3-Oxododecanoyl-CoA + H+ + NADH ⇌ (S)-3-Hydroxydodecanoyl-CoA + NAD+ | cytosol | 1.1.1.35 | WP_012875611.1 | -
3-hydroxyacyl-CoA dehydrogenase (3-oxooctadecanoyl-CoA), peroxisomal | 3-Oxooctadecanoyl-CoA + H+ + NADH ⇌ (S)-3-Hydroxyoctadecanoyl-CoA + NAD+ | cytosol | 1.1.1.35 | WP_012875611.1 | -